# tetrapyrrole synthesis > GSA;amino acid metabolism > degradation

Organism: Chlamydomonas reinhardtii
Source: MapMan bin assignment (MapMan 3, JGI v5.5)

tetrapyrrole synthesis > GSA;amino acid metabolism > degradation > glutamate family (1):
- CHLRE_11g474800v5 (uncharacterized protein)

Parent bin: tetrapyrrole synthesis > GSA;amino acid metabolism
Child terms with annotated genes: tetrapyrrole synthesis > GSA;amino acid metabolism > degradation > glutamate family (1)
